Organism: Gallus gallus

Ligands in cell-cell communication lists:
- ADGRL2: listed by ConnectomeDB2025; inferred from the human pair; PMID 21724987

Receptor: TENM2
Protein name: Teneurin-2